Organism: Lactuca sativa
Source: MapMan bin assignment (PLAZA 5.0)

Monolignol biosynthesis (40):
Lsat_1_v5_gn_9_67881, Lsat_1_v5_gn_8_67661, Lsat_1_v5_gn_5_132980, Lsat_1_v5_gn_2_85000, Lsat_1_v5_gn_5_132840, Lsat_1_v5_gn_5_156300, Lsat_1_v5_gn_4_87180, Lsat_1_v5_gn_8_8320, Lsat_1_v5_gn_2_85100, Lsat_1_v5_gn_3_36241, Lsat_1_v5_gn_1_45560, Lsat_1_v5_gn_4_66380, Lsat_1_v5_gn_2_85040, Lsat_1_v5_gn_5_63400, Lsat_1_v5_gn_0_29720, Lsat_1_v5_gn_5_8960, Lsat_1_v5_gn_3_73580, Lsat_1_v5_gn_2_85140, Lsat_1_v5_gn_5_85441, Lsat_1_v5_gn_9_67821, Lsat_1_v5_gn_7_54581, Lsat_1_v5_gn_2_134960, Lsat_1_v5_gn_6_111021, Lsat_1_v5_gn_9_111281, Lsat_1_v5_gn_4_152320,
Lsat_1_v5_gn_5_64040, Lsat_1_v5_gn_9_30401, Lsat_1_v5_gn_5_112200, Lsat_1_v5_gn_1_45420, Lsat_1_v5_gn_2_110721, Lsat_1_v5_gn_2_131801, Lsat_1_v5_gn_5_133000, Lsat_1_v5_gn_8_4320, Lsat_1_v5_gn_4_164061, Lsat_1_v5_gn_2_85160, Lsat_1_v5_gn_3_22660, Lsat_1_v5_gn_0_21360, Lsat_1_v5_gn_3_89440, Lsat_1_v5_gn_1_33740, Lsat_1_v5_gn_2_83940

Monolignol conjugation and polymerization (20):
Lsat_1_v5_gn_3_74860, Lsat_1_v5_gn_3_74880, Lsat_1_v5_gn_4_117380, Lsat_1_v5_gn_4_148061, Lsat_1_v5_gn_4_151960, Lsat_1_v5_gn_4_165041, Lsat_1_v5_gn_5_152961, Lsat_1_v5_gn_5_26721, Lsat_1_v5_gn_5_71000, Lsat_1_v5_gn_5_71020, Lsat_1_v5_gn_6_15681, Lsat_1_v5_gn_8_12380, Lsat_1_v5_gn_8_71281, Lsat_1_v5_gn_8_73240, Lsat_1_v5_gn_9_24380, Lsat_1_v5_gn_9_24560, Lsat_1_v5_gn_9_24581, Lsat_1_v5_gn_9_25840, Lsat_1_v5_gn_9_36021, Lsat_1_v5_gn_9_6821

Monolignol glycosylation and deglycosylation (3):
Lsat_1_v5_gn_4_60181, Lsat_1_v5_gn_5_81661, Lsat_1_v5_gn_9_97401

MapMan bin: Cell wall organisation > lignin
Identifier: 21.6
Parent bin: Cell wall organisation
Child terms with annotated genes: Cell wall organisation > lignin > monolignol biosynthesis (40); Cell wall organisation > lignin > monolignol conjugation and polymerization (20); Cell wall organisation > lignin > monolignol glycosylation and deglycosylation (3)
